Organism: Paenibacillus psychroresistens. Proteins placed by automatic annotation (unreviewed entries).

Member: molybdopterin molybdotransferase (EC 2.10.1.1). Genes: EHS13_06035 (A0A6B8RFY8), EHS13_06590 (A0A6B8RGS2)
  adenylyl-molybdopterin + molybdate = Mo-molybdopterin + AMP + H(+) [RHEA:35047]
Member: GTP 3',8-cyclase (EC 4.1.99.22). Genes: moaA (EHS13_06815, A0A6B8RGV0)
  GTP + AH2 + S-adenosyl-L-methionine = (8S)-3',8-cyclo-7,8-dihydroguanosine 5'-triphosphate + 5'-deoxyadenosine + L-methionine + A + H(+) [RHEA:49576]
Member: cyclic pyranopterin monophosphate synthase (EC 4.6.1.17). Genes: moaC (EHS13_28265, A0A6B8RXM5)
  (8S)-3',8-cyclo-7,8-dihydroguanosine 5'-triphosphate = cyclic pyranopterin phosphate + diphosphate [RHEA:49580]
Other members. Genes: EHS13_28260 (A0A6B8RRK8)

Pathway: molybdopterin biosynthesis (cofactor biosynthesis) in Paenibacillus psychroresistens.
